Organism: Colletotrichum sidae. Proteins placed by automatic annotation (unreviewed entries).

Sub-pathway: XMP from IMP
Step 1 of 1: IMP dehydrogenase (EC 1.1.1.205). Genes: C8034_v007589 (A0A4R8T450)
  IMP + NAD(+) + H2O = XMP + NADH + H(+) [RHEA:11708]

Pathway: XMP biosynthesis via de novo pathway (purine metabolism) in Colletotrichum sidae.
